Purine salvage in Peptoniphilus harei NCTC13077

Genome GCF_900638565.1 (Tissierellia); 3 of 5 orthologous groups present.

- XapA, Purine nucleoside phosphorylase (COG0005; EC 2.4.2.1): EL281_RS03040 (WP_126439133.1, 266 aa)
  (1) a purine D-ribonucleoside + phosphate = a purine nucleobase + alpha-D-ribose 1-phosphate. (2) a purine 2'-deoxy-D-ribonucleoside + phosphate = a purine nucleobase + 2-deoxy-alpha-D-ribose 1-phosphate
- Apt, Adenine/guanine phosphoribosyltransferases (COG0503; EC 2.4.2.7): EL281_RS01440 (WP_126438920.1, 169 aa), EL281_RS02780 (WP_126439090.1, 190 aa)
  AMP + diphosphate = 5-phospho-alpha-D-ribose 1-diphosphate + adenine
- HptA, Hypoxanthine-guanine phosphoribosyltransferase (COG0634; EC 2.4.2.8): EL281_RS02450 (WP_126439043.1, 180 aa), EL281_RS06615 (WP_126439624.1, 175 aa)
  IMP + diphosphate = hypoxanthine + 5-phospho-alpha-D-ribose 1-diphosphate
Not found in this genome: DeoD (COG0813), Hpt1 (COG2236)
